Pathway: Teichoic acid biosynthesis - Neomoorella humiferrea
KEGG pathway mhui00552
Organism: Neomoorella humiferrea (Prokaryotes > Bacteria > Clostridia > Neomoorella)
The steps and any description are KEGG's general ones. This genome's genes are matched to them by orthology.
Only part of this genome's gene assignments is listed here.
Class: Metabolism > Glycan biosynthesis and metabolism

Reactions:
- di-trans,poly-cis-Undecaprenyl diphosphate => di-trans,poly-cis-Undecaprenyl phosphate. di-trans,poly-cis-Undecaprenyl diphosphate + H2O <=> di-trans,poly-cis-Undecaprenyl phosphate + Orthophosphate (R05627, EC 3.6.1.27). Catalysed by undecaprenyl-diphosphatase: uppP (MHLNE_05650).
- UDP-N-acetyl-D-glucosamine + di-trans,poly-cis-Undecaprenyl phosphate => N-Acetyl-alpha-D-glucosaminyl-diphospho-ditrans,octacis-undecaprenol. UDP-N-acetyl-D-glucosamine + di-trans,poly-cis-Undecaprenyl phosphate <=> N-Acetyl-alpha-D-glucosaminyl-diphospho-ditrans,octacis-undecaprenol + UMP (R12859, EC 2.7.8.33). Catalysed by UDP-GlcNAc:undecaprenyl-phosphate/decaprenyl-phosphate GlcNAc-1-phosphate transferase: tagO (MHLNE_02180).
- N-Acetyl-alpha-D-glucosaminyl-diphospho-ditrans,octacis-undecaprenol + UDP-N-acetyl-D-mannosamine => N-Acetyl-beta-D-mannosaminyl-(1->4)-N-acetyl-alpha-D-glucosaminyl-diphospho-ditrans,octacis-undecaprenol. UDP-N-acetyl-D-mannosamine + N-Acetyl-alpha-D-glucosaminyl-diphospho-ditrans,octacis-undecaprenol <=> N-Acetyl-beta-D-mannosaminyl-(1->4)-N-acetyl-alpha-D-glucosaminyl-diphospho-ditrans,octacis-undecaprenol + UDP (R06129, EC 2.4.1.187). Catalysed by N-acetylglucosaminyldiphosphoundecaprenol N-acetyl-beta-D-mannosaminyltransferase: tagA (MHLNE_24450).

Other genes on the map:
- tagU_2 (MHLNE_24460): polyisoprenyl-teichoic acid--peptidoglycan teichoic acid transferase [K01005; EC 2.7.8.-]
